UMP biosynthesis via salvage pathway in Araneus ventricosus

Class: Pyrimidine metabolism. Proteins placed by automatic annotation (unreviewed entries).

Sub-pathway: UMP from uridine
Step 1 of 1: uridine/cytidine kinase (EC 2.7.1.48). Genes: UCKL1_2 (AVEN_101250_2, A0A4Y2IZ76), UCKL1_0 (AVEN_255828_1, A0A4Y2QWL4)
  uridine + ATP = UMP + ADP + H(+) [RHEA:16825]
  cytidine + ATP = CMP + ADP + H(+) [RHEA:24674]
Step 1 of 1: uridine/cytidine kinase (EC 2.7.1.48). Genes: UCKL1_2 (AVEN_101250_1, A0A4Y2J1U4)
  cytidine + ATP = CMP + ADP + H(+) [RHEA:24674]
  uridine + ATP = UMP + ADP + H(+) [RHEA:16825]
